Glycolysis in Sphingobium lactosutens DS20

Class: Carbohydrate degradation. Proteins placed by automatic annotation (unreviewed entries).

Sub-pathway: D-glyceraldehyde 3-phosphate and glycerone phosphate from D-glucose
Step 2 of 4: glucose-6-phosphate isomerase (EC 5.3.1.9). Genes: pgi (RLDS_22775, T0INK2)
  alpha-D-glucose 6-phosphate = beta-D-fructose 6-phosphate [RHEA:11816]

Sub-pathway: D-glyceraldehyde 3-phosphate from glycerone phosphate
Step 1 of 1: triose-phosphate isomerase (EC 5.3.1.1). Genes: tpiA (RLDS_16580, T0INJ8)
  D-glyceraldehyde 3-phosphate = dihydroxyacetone phosphate [RHEA:18585]

Sub-pathway: pyruvate from D-glyceraldehyde 3-phosphate
Step 2 of 5: phosphoglycerate kinase (EC 2.7.2.3). Genes: pgk (RLDS_09980, T0IUR5)
  (2R)-3-phosphoglycerate + ATP = (2R)-3-phospho-glyceroyl phosphate + ADP [RHEA:14801]
Step 3 of 5: phosphoglycerate mutase (2,3-diphosphoglycerate-dependent) (EC 5.4.2.11); phosphoglycerate mutase (2,3-diphosphoglycerate-independent) (EC 5.4.2.12). Genes: gpmA (RLDS_03005, T0J277)
  (2R)-2-phosphoglycerate = (2R)-3-phosphoglycerate [RHEA:15901]
Step 4 of 5: phosphopyruvate hydratase (EC 4.2.1.11). Genes: eno (RLDS_24135, T0HEP2)
  (2R)-2-phosphoglycerate = phosphoenolpyruvate + H2O [RHEA:10164]
Step 5 of 5: pyruvate kinase (EC 2.7.1.40). Genes: RLDS_13610 (T0HN40)
  pyruvate + ATP = phosphoenolpyruvate + ADP + H(+) [RHEA:18157]

Not placed at a step:
Other members. Genes: RLDS_09995 (T0HTX6)
